One subsystem of EMBL GEMs Prevotella oryzae DSM 17970, a genome-scale metabolic model of Prevotella oryzae DSM 17970: 12 reactions and 6 genes.
The model file names no subsystems; reactions are grouped by the subsystem or pathway that their identifiers have in BiGG, VMH, KEGG or MetaCyc, so a group may be only a fragment of its pathway.

1. Murein D,D-carboxypeptidase (murein5p3p) (periplasm), EC 3.4.16.4
   H2O + Two linked disacharide pentapeptide and tripeptide murein units (uncrosslinked, middle of chain) -> D-Alanine + Two linked disacharide tetrapeptide and tripeptide murein units (uncrosslinked, middle of chain)  (periplasm)
   Genes: WP_036878351.1

2. Murein L,D-carboxypeptidase (murein4p3p) (periplasm), EC 3.4.17.13
   H2O + Two linked disacharide tetrapeptide and tripeptide murein units (uncrosslinked, middle of chain) -> D-Alanine + Two linked disacharide tripeptide murein units (uncrosslinked, middle of chain)  (periplasm)

3. Murein polymerizing transglycosylase
   2 Undecaprenyl-diphospho-N-acetylmuramoyl-(N-acetylglucosamine)-L-ala-D-glu-meso-2,6-diaminopimeloyl-D-ala-D-ala [cytosol] -> 2 H+ [cytosol] + 2 Undecaprenyl diphosphate [cytosol] + Two linked disacharide pentapeptide murein units (uncrosslinked, middle of chain) [periplasm]
   Genes: WP_036876792.1 or WP_036876904.1 or WP_036878984.1 or WP_051508908.1

4. Murein crosslinking transpeptidase 1A:(A2pm->D-ala) (periplasm)
   Two linked disacharide pentapeptide murein units (uncrosslinked, middle of chain) -> D-Alanine + Two disacharide linked murein units, pentapeptide crosslinked tetrapeptide (A2pm->D-ala) (middle of chain)  (periplasm)
   Genes: WP_036876904.1 or WP_036878475.1 or WP_051508908.1

5. Murein D,D-carboxypeptidase (murein5px4p) (periplasm), EC 3.4.16.4
   H2O + Two disacharide linked murein units, pentapeptide crosslinked tetrapeptide (A2pm->D-ala) (middle of chain) -> D-Alanine + Two disacharide linked murein units, tetrapeptide corsslinked tetrapeptide (A2pm->D-ala) (middle of chain)  (periplasm)
   Genes: WP_036878351.1

6. Murein crosslinking transpeptidase 1B:(A2pm->A2pm) (periplasm)
   Two linked disacharide pentapeptide murein units (uncrosslinked, middle of chain) -> D-Alanyl-D-alanine + Two disacharide linked murein units, pentapeptide corsslinked tripeptide (A2pm->A2pm) (middle of chain)  (periplasm)
   Genes: WP_036876904.1 or WP_036878475.1 or WP_051508908.1

7. Murein D,D-carboxypeptidase (murein5p5p) (periplasm), EC 3.4.16.4
   H2O + Two linked disacharide pentapeptide murein units (uncrosslinked, middle of chain) -> D-Alanine + Two linked disacharide pentapeptide and tetrapeptide murein units (uncrosslinked, middle of chain)  (periplasm)
   Genes: WP_036878351.1

8. Murein D,D-carboxypeptidase (murein5p4p) (periplasm), EC 3.4.16.4
   H2O + Two linked disacharide pentapeptide and tetrapeptide murein units (uncrosslinked, middle of chain) -> D-Alanine + Two linked disacharide tetrapeptide murein units (uncrosslinked, middle of chain)  (periplasm)
   Genes: WP_036878351.1

9. Murein L,D-carboxypeptidase (murein4p4p) (periplasm), EC 3.4.17.13
   H2O + Two linked disacharide tetrapeptide murein units (uncrosslinked, middle of chain) -> D-Alanine + Two linked disacharide tetrapeptide and tripeptide murein units (uncrosslinked, middle of chain)  (periplasm)

10. Murein polymerizing transglycosylase 2 (three linked units)
   Undecaprenyl-diphospho-N-acetylmuramoyl-(N-acetylglucosamine)-L-ala-D-glu-meso-2,6-diaminopimeloyl-D-ala-D-ala [cytosol] + Two linked disacharide pentapeptide murein units (uncrosslinked, middle of chain) [periplasm] -> H+ [cytosol] + Undecaprenyl diphosphate [cytosol] + Three linked disacharide pentapeptide murein units (uncrosslinked, middle of chain) [periplasm]
   Genes: WP_036876904.1 or WP_051508908.1

11. Murein crosslinking transpeptidase 1A:(A2pm->D-ala) (periplasm)
   Three linked disacharide pentapeptide murein units (uncrosslinked, middle of chain) -> 2 D-Alanine + Three disacharide linked murein units (pentapeptide crosslinked tetrapeptide (A2pm->D-ala) tetrapeptide corsslinked tetrapeptide (A2pm->D-ala)) (middle of chain)  (periplasm)
   Genes: WP_036876904.1 or WP_036878475.1 or WP_051508908.1

12. Murein D,D-carboxypeptidase (murein5px4px4p) (periplasm), EC 3.4.16.4
   H2O + Three disacharide linked murein units (pentapeptide crosslinked tetrapeptide (A2pm->D-ala) tetrapeptide corsslinked tetrapeptide (A2pm->D-ala)) (middle of chain) -> D-Alanine + Three disacharide linked murein units (tetrapeptide crosslinked tetrapeptide (A2pm->D-ala) & tetrapeptide corsslinked tetrapeptide (A2pm->D-ala)) (middle of chain)  (periplasm)
   Genes: WP_036878351.1

Genes: WP_036876904.1, WP_036878475.1, WP_051508908.1, WP_036878351.1, WP_036876792.1, WP_036878984.1

Subsystem: Murein Biosynthesis